Organism: Desulfonatronum thiosulfatophilum. Proteins placed by automatic annotation (unreviewed entries).

Sub-pathway: FMN from riboflavin (ATP route)
Step 1 of 1: riboflavin kinase (EC 2.7.1.26); FAD synthase (EC 2.7.7.2). Genes: SAMN05660653_00800 (A0A1G6B8V7)
  riboflavin + ATP = FMN + ADP + H(+) [RHEA:14357]
  FMN + ATP + H(+) = FAD + diphosphate [RHEA:17237]

Pathway: FMN biosynthesis (cofactor biosynthesis) in Desulfonatronum thiosulfatophilum.
